Organism: Sphingomonas gilva. Proteins placed by automatic annotation (unreviewed entries).

Sub-pathway: 5-aminolevulinate from glycine
Step 1 of 1: 5-aminolevulinate synthase (EC 2.3.1.37). Genes: hemA (D1610_09150, A0A396RMI4)
  succinyl-CoA + glycine + H(+) = 5-aminolevulinate + CO2 + CoA [RHEA:12921]

Sub-pathway: coproporphyrinogen-III from 5-aminolevulinate
Step 1 of 4: porphobilinogen synthase (EC 4.2.1.24). Genes: D1610_14360 (A0A396RKI8)
  2 5-aminolevulinate = porphobilinogen + 2 H2O + H(+) [RHEA:24064]
Step 2 of 4: hydroxymethylbilane synthase (EC 2.5.1.61). Genes: hemC (D1610_00515, A0A396RQD9)
  4 porphobilinogen + H2O = hydroxymethylbilane + 4 NH4(+) [RHEA:13185]
Step 4 of 4: uroporphyrinogen decarboxylase (EC 4.1.1.37). Genes: hemE (D1610_09445, A0A396RPB6)
  uroporphyrinogen III + 4 H(+) = coproporphyrinogen III + 4 CO2 [RHEA:19865]

Sub-pathway: protoporphyrin-IX from protoporphyrinogen-IX
Step 1 of 1. Genes: D1610_09450 (A0A396RMJ9)
  protoporphyrinogen IX + 3 A = protoporphyrin IX + 3 AH2 [RHEA:62000]

Pathway: protoporphyrin-IX biosynthesis (porphyrin-containing compound metabolism) in Sphingomonas gilva.
